DNA replication in Psychrobacter frigidicola

Class: Genetic information processing. Proteins placed by automatic annotation (unreviewed entries).

Member: ribonucleoside-diphosphate reductase (EC 1.17.4.1). Genes: nrdA (ES754_01740, A0A5C7A2X2)
  a 2'-deoxyribonucleoside 5'-diphosphate + [thioredoxin]-disulfide + H2O = a ribonucleoside 5'-diphosphate + [thioredoxin]-dithiol [RHEA:23252]
Other members. Genes: nrdB (ES754_01725, A0A5C7A7G4)
